# Arginine and proline metabolism - Polynucleobacter sp. SHI2
KEGG pathway poly00330
Organism: Polynucleobacter sp. SHI2 (Prokaryotes > Bacteria > Betaproteobacteria > Polynucleobacter)
Derived from the reference map by orthology, which does not show that the pathway is active here.
Class: Metabolism > Amino acid metabolism

## Proline biosynthesis, glutamate => proline (module M00015, complete in this genome)
(1) L-Glutamate => L-Glutamyl 5-phosphate. ATP + L-Glutamate <=> ADP + L-Glutamyl 5-phosphate (R00239, EC 2.7.2.11). Catalysed by glutamate 5-kinase: PSHI2_02110.
(2) L-Glutamyl 5-phosphate => L-Glutamate 5-semialdehyde. L-Glutamate 5-semialdehyde + Orthophosphate + NADP+ <=> L-Glutamyl 5-phosphate + NADPH + H+ (R03313, EC 1.2.1.41). Catalysed by glutamate-5-semialdehyde dehydrogenase: proA (PSHI2_02570).
(3) L-Glutamate 5-semialdehyde <=> (S)-1-Pyrroline-5-carboxylate. L-Glutamate 5-semialdehyde <=> (S)-1-Pyrroline-5-carboxylate + H2O (R03314). Non-enzymatic.
(4) (S)-1-Pyrroline-5-carboxylate <=> L-Proline. L-Proline + NADP+ <=> (S)-1-Pyrroline-5-carboxylate + NADPH + H+ (R01251, EC 1.5.1.2). Catalysed by pyrroline-5-carboxylate reductase: proC (PSHI2_20510).

## Further reactions
- L-Arginine => Agmatine. L-Arginine <=> Agmatine + CO2 (R00566, EC 4.1.1.19). Catalysed by arginine decarboxylase: PSHI2_05890.
- (S)-1-Pyrroline-5-carboxylate <=> L-Proline. L-Proline + NAD+ <=> (S)-1-Pyrroline-5-carboxylate + NADH + H+ (R01248, EC 1.5.1.2). Catalysed by pyrroline-5-carboxylate reductase: proC.
- 4-Guanidinobutanamide => 4-Guanidinobutanoate. 4-Guanidinobutanamide + H2O <=> 4-Guanidinobutanoate + Ammonia (R03180, EC 3.5.1.4). Catalysed by amidase: PSHI2_03530, PSHI2_13140.
- Putrescine => N-Acetylputrescine. Acetyl-CoA + Putrescine <=> CoA + N-Acetylputrescine (R01154, EC 2.3.1.57). Catalysed by diamine N-acetyltransferase: PSHI2_14240.
- N-Methylhydantoin <=> N-Carbamoylsarcosine. ATP + N-Methylhydantoin + 2 H2O <=> ADP + Orthophosphate + N-Carbamoylsarcosine (R03187, EC 3.5.2.14). Catalysed by N-methylhydantoinase A: PSHI2_04940; N-methylhydantoinase B: PSHI2_04950.
- L-1-Pyrroline-3-hydroxy-5-carboxylate => Hydroxyproline. Hydroxyproline + NAD+ <=> L-1-Pyrroline-3-hydroxy-5-carboxylate + NADH + H+ (R03291, EC 1.5.1.2). Catalysed by pyrroline-5-carboxylate reductase: proC.
- L-1-Pyrroline-3-hydroxy-5-carboxylate => Hydroxyproline. Hydroxyproline + NADP+ <=> L-1-Pyrroline-3-hydroxy-5-carboxylate + NADPH + H+ (R03293, EC 1.5.1.2). Catalysed by pyrroline-5-carboxylate reductase: proC.

## Modules complete in this genome
- Proline biosynthesis, glutamate => proline (M00015)
